# Protein biosynthesis > aminoacyl-tRNA synthetase activities > asparagine-tRNA ligase

Organism: Brassica napus
Source: MapMan bin assignment (PLAZA 5.0)

Genes assigned to this bin (14):
C03p42860, A10p14550, C09p48270, C03p15510, A05p40770, C09p48990, C03p42840, A10p14040, C05p59880, A08p12980, A03p13240, A03p35240, A01p20060, C01p25200

Identifier: 17.2.3
Parent bin: Protein biosynthesis > aminoacyl-tRNA synthetase activities
